beta-Alanine metabolism - Ursus maritimus (polar bear)
KEGG pathway umr00410
Organism: Ursus maritimus (polar bear) (Eukaryotes > Animals > Mammals > Carnivora)
Projected from a reference pathway through KEGG orthologs, so not all of it need apply to this organism.
Class: Metabolism > Metabolism of other amino acids

## Pyrimidine degradation, uracil => beta-alanine, thymine => 3-aminoisobutanoate (module M00046, complete in this genome)
(1) Uracil <=> 5,6-Dihydrouracil. 5,6-Dihydrouracil + NADP+ <=> Uracil + NADPH + H+ (R00978, EC 1.3.1.2). Catalysed by dihydropyrimidine dehydrogenase (NADP+): DPYD (103669348).
(2) 5,6-Dihydrouracil <=> 3-Ureidopropionate. 5,6-Dihydrouracil + H2O <=> 3-Ureidopropionate (R02269, EC 3.5.2.2). Catalysed by dihydropyrimidinase: DPYS (103661646).
(3) 3-Ureidopropionate <=> beta-Alanine. 3-Ureidopropionate + H2O <=> beta-Alanine + CO2 + Ammonia (R00905, EC 3.5.1.6). Catalysed by beta-ureidopropionase: UPB1 (103669203).
(4) New starting compound: Thymine => (R)-5,6-Dihydrothymine. (R)-5,6-Dihydrothymine + NADP+ <=> Thymine + NADPH + H+ (R01415, EC 1.3.1.2). Catalysed by dihydropyrimidine dehydrogenase (NADP+): DPYD.
(5) (R)-5,6-Dihydrothymine => (R)-3-Ureidoisobutyrate. (R)-5,6-Dihydrothymine + H2O <=> (R)-3-Ureidoisobutyrate (R03055, EC 3.5.2.2). Catalysed by dihydropyrimidinase: DPYS.
(6) (R)-3-Ureidoisobutyrate => (R)-3-Amino-2-methylpropanoate. (R)-3-Ureidoisobutyrate + H2O <=> (R)-3-Amino-2-methylpropanoate + CO2 + Ammonia (R04666, EC 3.5.1.6). Catalysed by beta-ureidopropionase: UPB1.

## Malonate semialdehyde pathway, propanoyl-CoA => acetyl-CoA (module M00013, partly present)
(1) Propanoyl-CoA <=> Propenoyl-CoA. Electron-transferring flavoprotein + Propanoyl-CoA <=> Reduced electron-transferring flavoprotein + Propenoyl-CoA (R04432, EC 1.3.8.1). Catalysed by butyryl-CoA dehydrogenase: ACADS (103678351). Alternatively: Propanoyl-CoA + Oxygen <=> Propenoyl-CoA + Hydrogen peroxide (R12356, EC 1.3.3.6). Catalysed by acyl-CoA oxidase: ACOX1 (103665753), ACOX3 (103676728).
(2) Propenoyl-CoA <=> 3-Hydroxypropionyl-CoA. 3-Hydroxypropionyl-CoA <=> Propenoyl-CoA + H2O (R03045, EC 4.2.1.17). Catalysed by enoyl-CoA hydratase: ECHS1 (103659639); enoyl-CoA hydratase / 3-hydroxyacyl-CoA dehydrogenase / 3,2-trans-enoyl-CoA isomerase: EHHADH (103676178); enoyl-CoA hydratase / long-chain 3-hydroxyacyl-CoA dehydrogenase: HADHA (103671672).
(3) 3-Hydroxypropionyl-CoA <=> 3-Hydroxypropanoate. 3-Hydroxypropanoate + CoA <=> 3-Hydroxypropionyl-CoA + H2O (R03158, EC 3.1.2.4). Catalysed by 3-hydroxyisobutyryl-CoA hydrolase: HIBCH (103659676).
(4) 3-Hydroxypropanoate <=> 3-Oxopropanoate. Reaction R01608. No gene is listed for this step.
(5) 3-Oxopropanoate => Acetyl-CoA. 3-Oxopropanoate + CoA + NAD+ <=> Acetyl-CoA + CO2 + NADH + H+ (R00705, EC 1.2.1.18, 1.2.1.27). Catalysed by malonate-semialdehyde dehydrogenase (acetylating) / methylmalonate-semialdehyde dehydrogenase: ALDH6A1 (103671243). Alternatively: 3-Oxopropanoate + CoA + NADP+ <=> Acetyl-CoA + CO2 + NADPH + H+ (R00706, EC 1.2.1.18). Catalysed by malonate-semialdehyde dehydrogenase (acetylating) / methylmalonate-semialdehyde dehydrogenase: ALDH6A1.

## Further reactions
beta-Alanine <=> 3-Oxopropanoate. beta-Alanine + 2-Oxoglutarate <=> 3-Oxopropanoate + L-Glutamate (R00908, EC 2.6.1.19). Catalysed by 4-aminobutyrate aminotransferase / (S)-3-amino-2-methylpropionate transaminase: ABAT (103668578).
beta-Alanine <=> beta-Alanyl-L-lysine. ATP + L-Lysine + beta-Alanine <=> ADP + Orthophosphate + beta-Alanyl-L-lysine (R00910, EC 6.3.2.11). Catalysed by carnosine synthase: CARNS1 (103679612).
beta-Alanine => beta-Alanyl-L-arginine. ATP + L-Arginine + beta-Alanine <=> ADP + Orthophosphate + beta-Alanyl-L-arginine (R00912, EC 6.3.2.11). Catalysed by carnosine synthase: CARNS1.
beta-Alanine => Carnosine. ATP + L-Histidine + beta-Alanine <=> ADP + Orthophosphate + Carnosine (R01164, EC 6.3.2.11). Catalysed by carnosine synthase: CARNS1.
Carnosine => beta-Alanine + L-Histidine. Carnosine + H2O <=> beta-Alanine + L-Histidine (R01166, EC 3.4.13.18, 3.4.13.20). Catalysed by beta-Ala-His dipeptidase: CNDP1 (103658416); cytosolic nonspecific dipeptidase: CNDP2 (103658414).
beta-Alanine => beta-Alanyl-N(pi)-methyl-L-histidine. ATP + N(pi)-Methyl-L-histidine + beta-Alanine <=> ADP + Orthophosphate + beta-Alanyl-N(pi)-methyl-L-histidine (R03286, EC 6.3.2.11). Catalysed by carnosine synthase: CARNS1.
beta-Alanyl-N(pi)-methyl-L-histidine => beta-Alanine. beta-Alanyl-N(pi)-methyl-L-histidine + H2O <=> beta-Alanine + N(pi)-Methyl-L-histidine (R03288, EC 3.4.13.20). Catalysed by beta-Ala-His dipeptidase: CNDP1.
L-Aspartate => beta-Alanine. L-Aspartate <=> beta-Alanine + CO2 (R00489, EC 4.1.1.11, 4.1.1.15). Catalysed by glutamate decarboxylase: GAD1 (103659552), 103676246, GAD2 (103680146); sulfinoalanine decarboxylase / aspartate 1-decarboxylase: CSAD (103675520), GADL1 (103680084).
Malonyl-CoA => Acetyl-CoA. Malonyl-CoA <=> Acetyl-CoA + CO2 (R00233, EC 4.1.1.9). Catalysed by malonyl-CoA decarboxylase: MLYCD (103662101).
Spermine => Spermidine + 3-Aminopropanal. Spermine + Oxygen + H2O <=> Spermidine + 3-Aminopropanal + Hydrogen peroxide (R09076, EC 1.5.3.16). Catalysed by spermine oxidase: SMOX (103674402).
3-Aminopropanal => beta-Alanine. 3-Aminopropanal + NAD+ + H2O <=> beta-Alanine + NADH + H+ (R00904, EC 1.2.1.3, 1.2.1.5). Catalysed by aldehyde dehydrogenase (NAD+): ALDH16A1 (103657124), ALDH3A2 (103658508), ALDH2 (103661184), ALDH1B1 (103678491); aldehyde dehydrogenase (NAD(P)+): ALDH3A1 (103658510), 103679525, ALDH3B1 (103679621); aldehyde dehydrogenase family 9 member A1: ALDH9A1 (103658223); aldehyde dehydrogenase family 7 member A1: ALDH7A1 (103670577).
4-Aminobutyraldehyde => 4-Aminobutanoate. 4-Aminobutyraldehyde + NAD+ + H2O <=> 4-Aminobutanoate + NADH + H+ (R02549, EC 1.2.1.3). Catalysed by aldehyde dehydrogenase (NAD+): ALDH16A1, ALDH3A2, ALDH2, ALDH1B1; aldehyde dehydrogenase family 9 member A1: ALDH9A1; aldehyde dehydrogenase family 7 member A1: ALDH7A1.
1,3-Diaminopropane => 3-Aminopropanal. 1,3-Diaminopropane + Oxygen + H2O <=> 3-Aminopropanal + Ammonia + Hydrogen peroxide (R03139, EC 1.4.3.21). Catalysed by primary-amine oxidase: AOC2 (103672591), AOC3 (103672631).

## Compounds on the reference map, across all species
Acetyl-CoA; L-Aspartate; Malonyl-CoA; beta-Alanine; Propanoyl-CoA; Uracil; L-Histidine; 3-Oxopropanoate; Spermidine; 4-Aminobutanoate; Malonate; Carnosine; 5,6-Dihydrouracil; 4-Aminobutyraldehyde; Spermine; Propynoate; Pantothenate; Propenoyl-CoA; 1,3-Diaminopropane; 3-Hydroxypropanoate; N-Acetyl-beta-alanine; beta-Alanyl-N(pi)-methyl-L-histidine; beta-Alanyl-CoA; 3-Ureidopropionate; D-4'-Phosphopantothenate; Quinolinate; beta-Alanyl-L-arginine; beta-Alanyl-L-lysine; 3-Aminopropanal; 3-Hydroxypropionyl-CoA; beta-Nitropropanoate; 3-Aminopropiononitrile

## Modules complete in this genome
Pyrimidine degradation, uracil => beta-alanine, thymine => 3-aminoisobutanoate (M00046)

## Related pathways
Fatty acid biosynthesis; Pyrimidine metabolism; Alanine, aspartate and glutamate metabolism; Arginine and proline metabolism; Propanoate metabolism; Pantothenate and CoA biosynthesis
